# Protein biosynthesis > ribosome biogenesis > small ribosomal subunit (SSU) > SSU proteome > component RPS23

Organism: Saccharum spontaneum
Source: MapMan bin assignment (PLAZA 5.0)

Genes assigned to this bin (13):
Sspon.01G0048160-1B, Sspon.01G0048160-1P, Sspon.01G0048160-2D, Sspon.01G0048160-2P, Sspon.01G0048160-3P, Sspon.03G0003280-1A, Sspon.03G0003280-1P, Sspon.03G0003280-2B, Sspon.03G0003280-2P, Sspon.03G0003280-3C, Sspon.03G0003280-3P, Sspon.03G0003280-4D, Sspon.07G0006000-2B

Identifier: 17.1.3.1.24
Parent bin: Protein biosynthesis > ribosome biogenesis > small ribosomal subunit (SSU) > SSU proteome
